A KEGG organism pathway
Organism: Eubacterium siraeum V10Sc8a (Prokaryotes > Bacteria > Clostridia > unclassified Oscillospiraceae)
Projected from a reference pathway through KEGG orthologs, so not all of it need apply to this organism.

## Reaction sequence 1
Step 1: Uracil <=> 5,6-Dihydrouracil. 5,6-Dihydrouracil + NAD+ <=> Uracil + NADH + H+ (R00977, EC 1.3.1.1). Catalysed by dihydropyrimidine dehydrogenase (NAD+) subunit PreA: ES1_26140.
Step 2: 5,6-Dihydrouracil <=> 3-Ureidopropionate. 5,6-Dihydrouracil + H2O <=> 3-Ureidopropionate (R02269, EC 3.5.2.2). Catalysed by dihydropyrimidinase: ES1_26130.
Step 3: 3-Ureidopropionate <=> beta-Alanine. 3-Ureidopropionate + H2O <=> beta-Alanine + CO2 + Ammonia (R00905, EC 3.5.1.6). Catalysed by beta-ureidopropionase / N-carbamoyl-L-amino-acid hydrolase: ES1_25610.
Step 4: New starting compound: Thymine => (R)-5,6-Dihydrothymine. (R)-5,6-Dihydrothymine + NAD+ <=> Thymine + NADH + H+ (R11026, EC 1.3.1.1). Catalysed by dihydropyrimidine dehydrogenase (NAD+) subunit PreA: ES1_26140.
Step 5: (R)-5,6-Dihydrothymine => (R)-3-Ureidoisobutyrate. (R)-5,6-Dihydrothymine + H2O <=> (R)-3-Ureidoisobutyrate (R03055, EC 3.5.2.2). Catalysed by dihydropyrimidinase: ES1_26130.
Step 6: (R)-3-Ureidoisobutyrate => (R)-3-Amino-2-methylpropanoate. (R)-3-Ureidoisobutyrate + H2O <=> (R)-3-Amino-2-methylpropanoate + CO2 + Ammonia (R04666, EC 3.5.1.6). Catalysed by beta-ureidopropionase / N-carbamoyl-L-amino-acid hydrolase: ES1_25610.

## Further reactions
beta-Alanine <=> 3-Oxopropanoate. beta-Alanine + 2-Oxoglutarate <=> 3-Oxopropanoate + L-Glutamate (R00908, EC 2.6.1.120). Catalysed by beta-alanine---2-oxoglutarate transaminase: ES1_26120.

The pathway described above: beta-Alanine metabolism - Eubacterium siraeum V10Sc8a
KEGG pathway esr00410
Class: Metabolism > Metabolism of other amino acids
